EMBL GEMs Sediminibacterium ginsengisoli DSM 22335: Murein Biosynthesis
Organism: Sediminibacterium ginsengisoli DSM 22335
11 reactions and 6 genes.
The model file names no subsystems; reactions are grouped by the subsystem or pathway that their identifiers have in BiGG, VMH, KEGG or MetaCyc, so a group may be only a fragment of its pathway.

1. Murein D,D-carboxypeptidase (murein5p3p) (periplasm) (MDDCP5pp), EC 3.4.16.4
   H2O + Two linked disacharide pentapeptide and tripeptide murein units (uncrosslinked, middle of chain) -> D-Alanine + Two linked disacharide tetrapeptide and tripeptide murein units (uncrosslinked, middle of chain)  (periplasm)
   Genes: WP_078829519.1 or WP_078831651.1

2. Murein L,D-carboxypeptidase (murein4p3p) (periplasm) (MLDCP2Bpp), EC 3.4.17.13
   H2O + Two linked disacharide tetrapeptide and tripeptide murein units (uncrosslinked, middle of chain) -> D-Alanine + Two linked disacharide tripeptide murein units (uncrosslinked, middle of chain)  (periplasm)

3. Murein polymerizing transglycosylase (MPTG)
   2 Undecaprenyl-diphospho-N-acetylmuramoyl-(N-acetylglucosamine)-L-ala-D-glu-meso-2,6-diaminopimeloyl-D-ala-D-ala [cytosol] -> 2 H+ [cytosol] + 2 Undecaprenyl diphosphate [cytosol] + Two linked disacharide pentapeptide murein units (uncrosslinked, middle of chain) [periplasm]
   Genes: WP_078831308.1 or WP_078832147.1

4. Murein crosslinking transpeptidase 1A:(A2pm->D-ala) (periplasm) (MCTP1App)
   Two linked disacharide pentapeptide murein units (uncrosslinked, middle of chain) -> D-Alanine + Two disacharide linked murein units, pentapeptide crosslinked tetrapeptide (A2pm->D-ala) (middle of chain)  (periplasm)
   Genes: WP_078831283.1

5. Murein D,D-carboxypeptidase (murein5px4p) (periplasm) (MDDCP1pp), EC 3.4.16.4
   H2O + Two disacharide linked murein units, pentapeptide crosslinked tetrapeptide (A2pm->D-ala) (middle of chain) -> D-Alanine + Two disacharide linked murein units, tetrapeptide corsslinked tetrapeptide (A2pm->D-ala) (middle of chain)  (periplasm)
   Genes: WP_078829519.1 or WP_078831651.1

6. Murein crosslinking transpeptidase 1B:(A2pm->A2pm) (periplasm) (MCTP1Bpp)
   Two linked disacharide pentapeptide murein units (uncrosslinked, middle of chain) -> D-Alanyl-D-alanine + Two disacharide linked murein units, pentapeptide corsslinked tripeptide (A2pm->A2pm) (middle of chain)  (periplasm)
   Genes: WP_078831283.1

7. Murein D,D-carboxypeptidase (murein5p5p) (periplasm) (MDDCP3pp), EC 3.4.16.4
   H2O + Two linked disacharide pentapeptide murein units (uncrosslinked, middle of chain) -> D-Alanine + Two linked disacharide pentapeptide and tetrapeptide murein units (uncrosslinked, middle of chain)  (periplasm)
   Genes: WP_078829519.1 or WP_078831651.1

8. Murein D,D-carboxypeptidase (murein5p4p) (periplasm) (MDDCP4pp), EC 3.4.16.4
   H2O + Two linked disacharide pentapeptide and tetrapeptide murein units (uncrosslinked, middle of chain) -> D-Alanine + Two linked disacharide tetrapeptide murein units (uncrosslinked, middle of chain)  (periplasm)
   Genes: WP_078829519.1 or WP_078831651.1

9. Murein polymerizing transglycosylase 2 (three linked units) (MPTG2)
   Undecaprenyl-diphospho-N-acetylmuramoyl-(N-acetylglucosamine)-L-ala-D-glu-meso-2,6-diaminopimeloyl-D-ala-D-ala [cytosol] + Two linked disacharide pentapeptide murein units (uncrosslinked, middle of chain) [periplasm] -> H+ [cytosol] + Undecaprenyl diphosphate [cytosol] + Three linked disacharide pentapeptide murein units (uncrosslinked, middle of chain) [periplasm]
   Genes: WP_078830765.1

10. Murein crosslinking transpeptidase 1A:(A2pm->D-ala) (periplasm) (MCTP2App)
   Three linked disacharide pentapeptide murein units (uncrosslinked, middle of chain) -> 2 D-Alanine + Three disacharide linked murein units (pentapeptide crosslinked tetrapeptide (A2pm->D-ala) tetrapeptide corsslinked tetrapeptide (A2pm->D-ala)) (middle of chain)  (periplasm)
   Genes: WP_078831283.1

11. Murein D,D-carboxypeptidase (murein5px4px4p) (periplasm) (MDDCP2pp), EC 3.4.16.4
   H2O + Three disacharide linked murein units (pentapeptide crosslinked tetrapeptide (A2pm->D-ala) tetrapeptide corsslinked tetrapeptide (A2pm->D-ala)) (middle of chain) -> D-Alanine + Three disacharide linked murein units (tetrapeptide crosslinked tetrapeptide (A2pm->D-ala) & tetrapeptide corsslinked tetrapeptide (A2pm->D-ala)) (middle of chain)  (periplasm)
   Genes: WP_078829519.1 or WP_078831651.1

Genes: WP_078831283.1, WP_078829519.1, WP_078831651.1, WP_078831308.1, WP_078832147.1, WP_078830765.1